Glutathione biosynthesis in Enhygromyxa salina

Class: Sulfur metabolism. Proteins placed by automatic annotation (unreviewed entries).

Sub-pathway: glutathione from L-cysteine and L-glutamate
Step 2 of 2: glutathione synthase (EC 6.3.2.3). Genes: gshB (ENSA5_37350, A0A2S9XSM7)
  gamma-L-glutamyl-L-cysteine + glycine + ATP = glutathione + ADP + phosphate + H(+) [RHEA:13557]
